One subsystem of EMBL GEMs Eubacterium xylanophilum ATCC 35991, a genome-scale metabolic model of Eubacterium xylanophilum ATCC 35991: 4 reactions.
The model file names no subsystems; reactions are grouped by the subsystem or pathway that their identifiers have in BiGG, VMH, KEGG or MetaCyc, so a group may be only a fragment of its pathway.

1. 3 Hydroxyacyl ACPCoA Transacylase
   (R)-3-Hydroxyhexanoyl-[acyl-carrier protein] + CoA <=> Acyl carrier protein + (R)-Hydroxyhexanoyl-CoA  (cytosol)

2. 3 Hydroxyacyl ACPCoA Transacylase
   (R)-3-Hydroxyoctanoyl-[acyl-carrier protein] + CoA <=> Acyl carrier protein + (R)-Hydroxyoctanoyl-CoA  (cytosol)

3. 3R  3 Hydroxyacyl CoANADP oxidoreductase, EC 1.1.1.36
   3-Oxooctanoyl-CoA + H+ + NADPH <=> NADP+ + (R)-Hydroxyoctanoyl-CoA  (cytosol)

4. 3R  3 Hydroxyacyl CoANADP oxidoreductase, EC 1.1.1.36
   3-Oxohexanoyl-CoA + H+ + NADPH <=> NADP+ + (R)-Hydroxyhexanoyl-CoA  (cytosol)

Subsystem: PHAs Metabolism